LPS lipid A biosynthesis in Filobacillus milosensis

Class: Bacterial outer membrane biogenesis. Proteins placed by automatic annotation (unreviewed entries).

Member: UDP-N-acetylglucosamine diphosphorylase (EC 2.7.7.23); glucosamine-1-phosphate N-acetyltransferase (EC 2.3.1.157). Genes: glmU (E3U55_09445, A0A4Y8IJQ5)
  N-acetyl-alpha-D-glucosamine 1-phosphate + UTP + H(+) = UDP-N-acetyl-alpha-D-glucosamine + diphosphate [RHEA:13509]
  alpha-D-glucosamine 1-phosphate + acetyl-CoA = N-acetyl-alpha-D-glucosamine 1-phosphate + CoA + H(+) [RHEA:13725]
